L-glutamate degradation I

Organism: Zea mays B73
Source: MaizeGDB_E2P2_B73 E2P2 pathway table (computationally predicted pathway/genome database)

Identifier: GLUTAMATE-DEG1-PWY
Synonyms: GDH shunt
Pathway class: L-glutamate Degradation
Evidence in the reference record: computational

Summary (from the reference record of this pathway):
Plants have evolved to capture available carbon and nitrogen and to maintain the balance of the two to meet different needs of cells for carbon and nitrogen compounds. The ammonia assimilation cycle, involving glutamine synthetase and glutamate synthase, and the glutamate dehydrogenase shunt (GDH shunt) play important roles in the maintenance of carbon and nitrogen balance. The former stores extra nitrogen in the form of glutamate, the latter returns carbons in the amino acid back to carbon metabolism. Under severe carbon shortage conditions, glutamate is converted to 2-oxoglutarate via the GDH shunt. 2-oxoglutarate then enters the TCA cycle and carbon metabolism. Plants lacking the capability of operating the GDH shunt, such as the glutamate dehydrogenase null mutants, have inhibited growth, especially under stress when carbon metabolism is in intense demand[PMID 8643469]. The GDH shunt is also thought to provide a means in maintaining the internal glutamate concentration which was shown remarkably constant in Arabidopsis leaves. The only enzyme involved in the GDH shunt, glutamate dehydrogenase, is NADH-dependent and is located in the mitochondria.

Reaction steps:
1. L-glutamate + H2O + NAD+ => 2-oxoglutarate + ammonium + NADH + H+ (EC 1.4.1.2; GLUTAMATE-DEHYDROGENASE-RXN)
   enzyme: glutamate dehydrogenase, encoded by Zm00001eb060520

Genes (1): Zm00001eb060520
